# Cytoskeleton organisation > nuclear dynamics > nuclear movement > SUN-WIP cytoskeleton-nucleoskeleton-linker complex

Organism: Beta vulgaris subsp. vulgaris
Source: MapMan bin assignment (MapMan store resource 534)

Cytoskeleton organisation > nuclear dynamics > nuclear movement > SUN-WIP cytoskeleton-nucleoskeleton-linker complex > inner nuclear envelope component Cter-SUN (1):
- bv4_096160_rkac

Cytoskeleton organisation > nuclear dynamics > nuclear movement > SUN-WIP cytoskeleton-nucleoskeleton-linker complex > outer nuclear envelope component WIP (1):
- bv4_095400_gtox

Identifier: 20.4.2.1
Parent bin: Cytoskeleton organisation > nuclear dynamics > nuclear movement
Child terms with annotated genes: Cytoskeleton organisation > nuclear dynamics > nuclear movement > SUN-WIP cytoskeleton-nucleoskeleton-linker complex > inner nuclear envelope component Cter-SUN (1); Cytoskeleton organisation > nuclear dynamics > nuclear movement > SUN-WIP cytoskeleton-nucleoskeleton-linker complex > outer nuclear envelope component WIP (1)
